A KEGG organism pathway
Organism: Bradyrhizobium barranii subsp. barranii (Prokaryotes > Bacteria > Alphaproteobacteria > Bradyrhizobium)
The steps and any description are KEGG's general ones. This genome's genes are matched to them by orthology.

Reactions:
  di-trans,poly-cis-Undecaprenyl diphosphate => di-trans,poly-cis-Undecaprenyl phosphate. di-trans,poly-cis-Undecaprenyl diphosphate + H2O <=> di-trans,poly-cis-Undecaprenyl phosphate + Orthophosphate (R05627, EC 3.6.1.27). Catalysed by undecaprenyl-diphosphatase: J4G43_000780.
  N-Acetyl-alpha-D-glucosaminyl-diphospho-ditrans,octacis-undecaprenol + UDP-N-acetyl-D-mannosamine => N-Acetyl-beta-D-mannosaminyl-(1->4)-N-acetyl-alpha-D-glucosaminyl-diphospho-ditrans,octacis-undecaprenol. UDP-N-acetyl-D-mannosamine + N-Acetyl-alpha-D-glucosaminyl-diphospho-ditrans,octacis-undecaprenol <=> N-Acetyl-beta-D-mannosaminyl-(1->4)-N-acetyl-alpha-D-glucosaminyl-diphospho-ditrans,octacis-undecaprenol + UDP (R06129, EC 2.4.1.187). Catalysed by N-acetylglucosaminyldiphosphoundecaprenol N-acetyl-beta-D-mannosaminyltransferase: J4G43_008000.

The pathway described above: Teichoic acid biosynthesis - Bradyrhizobium barranii subsp. barranii
KEGG pathway bban00552
Class: Metabolism > Glycan biosynthesis and metabolism
